Butanoate metabolism - Aurantimonas sp. HBX-1
KEGG pathway aub00650
Organism: Aurantimonas sp. HBX-1 (Prokaryotes > Bacteria > Alphaproteobacteria > Aurantimonas)
Genes are placed on KEGG's reference pathway by orthology. The organism may not use every step.
Only part of this genome's gene assignments is listed here.
Class: Metabolism > Carbohydrate metabolism

[GABA (gamma-Aminobutyrate) shunt (module M00027, partly present)]
1. L-Glutamate => 4-Aminobutanoate. Reaction R00261.
2. 4-Aminobutanoate <=> Succinate semialdehyde. 4-Aminobutanoate + Pyruvate <=> Succinate semialdehyde + L-Alanine (R10178, EC 2.6.1.96). Catalysed by 4-aminobutyrate---pyruvate transaminase: LXB15_13495.
3. Succinate semialdehyde => Succinate. Succinate semialdehyde + NAD+ + H2O <=> Succinate + NADH + H+ (R00713, EC 1.2.1.16). Catalysed by succinate-semialdehyde dehydrogenase / glutarate-semialdehyde dehydrogenase: LXB15_13065, LXB15_16205. Alternatively: Succinate semialdehyde + NADP+ + H2O <=> Succinate + NADPH + H+ (R00714, EC 1.2.1.16, 1.2.1.79). Catalysed by succinate-semialdehyde dehydrogenase / glutarate-semialdehyde dehydrogenase: LXB15_13065, LXB15_16205.

[Further reactions]
Acetyl-CoA <=> Acetoacetyl-CoA. 2 Acetyl-CoA <=> CoA + Acetoacetyl-CoA (R00238, EC 2.3.1.9). Catalysed by acetyl-CoA C-acetyltransferase: LXB15_01320, LXB15_02185, LXB15_03410.
(S)-3-Hydroxy-3-methylglutaryl-CoA => Acetoacetate + Acetyl-CoA. (S)-3-Hydroxy-3-methylglutaryl-CoA <=> Acetyl-CoA + Acetoacetate (R01360, EC 4.1.3.4). Catalysed by hydroxymethylglutaryl-CoA lyase: LXB15_13540, LXB15_15400.
Acetoacetate => Acetoacetyl-CoA. ATP + Acetoacetate + CoA <=> AMP + Diphosphate + Acetoacetyl-CoA (R01357, EC 6.2.1.16). Catalysed by acetoacetyl-CoA synthetase: LXB15_16555.
Succinate <=> Fumarate. Quinone + Succinate <=> Hydroquinone + Fumarate (R02164, EC 1.3.5.1). Catalysed by succinate dehydrogenase flavoprotein subunit: sdhA (LXB15_20560); succinate dehydrogenase iron-sulfur subunit: LXB15_20545; succinate dehydrogenase cytochrome b subunit: sdhC (LXB15_20570); succinate dehydrogenase membrane anchor subunit: sdhD (LXB15_20565).
Pyruvate => (S)-2-Acetolactate. (S)-2-Acetolactate + CO2 <=> 2 Pyruvate (R00226, EC 2.2.1.6). Catalysed by acetolactate synthase I/II/III large subunit: LXB15_12120; acetolactate synthase I/III small subunit: ilvN (LXB15_12115).
(R)-Acetoin <=> (R,R)-Butane-2,3-diol. (R,R)-Butane-2,3-diol + NAD+ <=> (R)-Acetoin + NADH + H+ (R02946, EC 1.1.1.4). Catalysed by meso-butanediol dehydrogenase / (S,S)-butanediol dehydrogenase / diacetyl reductase: LXB15_02960.
Diacetyl => (R)-Acetoin. (R)-Acetoin + NAD+ <=> Diacetyl + NADH + H+ (R02855, EC 1.1.1.303). Catalysed by meso-butanediol dehydrogenase / (S,S)-butanediol dehydrogenase / diacetyl reductase: LXB15_02960.
Diacetyl => (S)-Acetoin. Diacetyl + NADH + H+ <=> (S)-Acetoin + NAD+ (R09078, EC 1.1.1.304). Catalysed by meso-butanediol dehydrogenase / (S,S)-butanediol dehydrogenase / diacetyl reductase: LXB15_02960.
(S)-Acetoin <=> (S,S)-Butane-2,3-diol. (S,S)-Butane-2,3-diol + NAD+ <=> (S)-Acetoin + NADH + H+ (R03707, EC 1.1.1.76). Catalysed by meso-butanediol dehydrogenase / (S,S)-butanediol dehydrogenase / diacetyl reductase: LXB15_02960.
Crotonoyl-CoA <=> (S)-3-Hydroxybutanoyl-CoA. (S)-3-Hydroxybutanoyl-CoA <=> Crotonoyl-CoA + H2O (R03026, EC 4.2.1.17). Catalysed by enoyl-CoA hydratase: LXB15_05520; 3-hydroxyacyl-CoA dehydrogenase / enoyl-CoA hydratase / 3-hydroxybutyryl-CoA epimerase: LXB15_15840.
(S)-3-Hydroxybutanoyl-CoA <=> Acetoacetyl-CoA. (S)-3-Hydroxybutanoyl-CoA + NAD+ <=> Acetoacetyl-CoA + NADH + H+ (R01975, EC 1.1.1.35). Catalysed by 3-hydroxyacyl-CoA dehydrogenase / enoyl-CoA hydratase / 3-hydroxybutyryl-CoA epimerase: LXB15_15840.
(S)-3-Hydroxybutanoyl-CoA <=> (R)-3-Hydroxybutanoyl-CoA (R03276, EC 5.1.2.3). Catalysed by 3-hydroxyacyl-CoA dehydrogenase / enoyl-CoA hydratase / 3-hydroxybutyryl-CoA epimerase: LXB15_15840.
(R)-3-Hydroxybutanoyl-CoA <=> Acetoacetyl-CoA. (R)-3-Hydroxybutanoyl-CoA + NADP+ <=> Acetoacetyl-CoA + NADPH + H+ (R01977, EC 1.1.1.36). Catalysed by acetoacetyl-CoA reductase: phbB (LXB15_01315).
(R)-3-Hydroxybutanoyl-CoA <=> Poly-beta-hydroxybutyrate. n (R)-3-Hydroxybutanoyl-CoA <=> Poly-beta-hydroxybutyrate + n CoA (R04254, EC 2.3.1.304). Catalysed by poly[(R)-3-hydroxyalkanoate] polymerase subunit PhaC: phaC (LXB15_07975).
Poly-beta-hydroxybutyrate <=> (R)-3-((R)-3-Hydroxybutanoyloxy)butanoate. Poly-beta-hydroxybutyrate + H2O <=> Poly[(R)-3-hydroxybutanoate]x + (R)-3-((R)-3-Hydroxybutanoyloxy)butanoate (R05118, EC 3.1.1.75). Catalysed by poly(3-hydroxybutyrate) depolymerase: phaZ (LXB15_18815).
2-Hydroxyglutarate <=> 2-Hydroxyglutaryl-CoA. Acetyl-CoA + 2-Hydroxyglutarate <=> Acetate + 2-Hydroxyglutaryl-CoA (R04000, EC 2.8.3.12). Catalysed by glutaconate CoA-transferase, subunit A: LXB15_14720; glutaconate CoA-transferase, subunit B: LXB15_14725.
meso-2,3-Butanediol <=> (R)-Acetoin. meso-2,3-Butanediol + NAD+ <=> (R)-Acetoin + NADH + H+ (R10505, EC 1.1.1.-). Catalysed by meso-butanediol dehydrogenase / (S,S)-butanediol dehydrogenase / diacetyl reductase: LXB15_02960.
